Pyridoxine 5'-phosphate biosynthesis in Scytonema hofmannii PCC 7110

Class: Cofactor biosynthesis. Proteins placed by automatic annotation (unreviewed entries).

Sub-pathway: pyridoxine 5'-phosphate from D-erythrose 4-phosphate
Step 4 of 5: 4-hydroxythreonine-4-phosphate dehydrogenase (EC 1.1.1.262). Genes: pdxA (WA1_18220, A0A139XBC8)
  4-(phosphooxy)-L-threonine + NAD(+) = 3-amino-2-oxopropyl phosphate + CO2 + NADH [RHEA:32275]
Step 5 of 5: pyridoxine 5'-phosphate synthase (EC 2.6.99.2). Genes: pdxJ (WA1_08925, A0A139WS54), pdxJ (WA1_33785, A0A139X2S9)
  3-amino-2-oxopropyl phosphate + 1-deoxy-D-xylulose 5-phosphate = pyridoxine 5'-phosphate + phosphate + 2 H2O + H(+) [RHEA:15265]
